Organism: Punica granatum
Source: MapMan bin assignment (PLAZA 5.0)

Transcriptional regulator (1):
PGR042G0979

Monogalactosyldiacylglycerol lipase (1):
PGR004G1602

Cytosolic chaperone (1):
PGR044G0818

Organellar chaperone (2):
PGR004G1566, PGR044G0719

MapMan bin: External stimuli response > temperature > heat response
Identifier: 26.4.2
Parent bin: External stimuli response > temperature
Child terms with annotated genes: External stimuli response > temperature > heat response > transcriptional regulator (HsfA1) (1); External stimuli response > temperature > heat response > monogalactosyldiacylglycerol lipase (HIL1) (1); External stimuli response > temperature > heat response > cytosolic chaperone (Hsp101) (1); External stimuli response > temperature > heat response > organellar chaperone (Clp-p/Clp-m) (2)
